Organism: Arabidopsis halleri
Source: AhalleriCyc enzyme list, placed on PMN pathways by enzyme name (computationally predicted pathway/genome database)

Steps:
1. glycerone phosphate + NAD(P)H + H+ => sn-glycerol 3-phosphate + NAD(P)+ (EC 1.1.1.94)
   no enzyme is linked to this step in the database
2. an acyl-[acyl-carrier protein] + sn-glycerol 3-phosphate => a 2-lysophosphatidate + a soluble [acyl-carrier protein] (EC 2.3.1.15)
   enzyme: acyl-acp:sn-glycerol-3-phosphate 1-O-acyltransferase, encoded by Ah6G42350, Ah133U00050, Ah1G00460, Ah1G01550, Ah8G27380, Ah1G06610, Ah4G25380, Ah1G37400, Ah3G12650, Ah1G48570, Ah6G44250, Ah6G06200
3. a 2-lysophosphatidate + an acyl-[acyl-carrier protein] => a phosphatidate + a soluble [acyl-carrier protein] (EC 2.3.1.51)
   no enzyme is linked to this step in the database
4. CTP + a phosphatidate + H+ => a CDP-diacylglycerol + diphosphate (EC 2.7.7.41)
   enzyme: CTP:phosphatidate cytidyltransferase, encoded by Ah7G14110, Ah7G19320, Ah4G34540, Ah5G16260, Ah5G32060, Ah2G03520

Genes (18): Ah6G42350, Ah133U00050, Ah1G00460, Ah1G01550, Ah8G27380, Ah1G06610, Ah4G25380, Ah1G37400, Ah3G12650, Ah1G48570, Ah6G44250, Ah6G06200, Ah7G14110, Ah7G19320, Ah4G34540, Ah5G16260, Ah5G32060, Ah2G03520

This is the pathway CDP-diacylglycerol biosynthesis II

Identifier: PWY0-1319
Pathway class: CDP-diacylglycerol Biosynthesis
Part of: phosphatidylglycerol biosynthesis I (plastidic)
Linked pathways: glycerone phosphate -> glycolysis I (from glucose 6-phosphate); a CDP-diacylglycerol -> cardiolipin biosynthesis I -> phosphatidylserine and phosphatidylethanolamine biosynthesis I
Evidence in the reference record: experimental

Summary (from the reference record of this pathway):
This pathway occurs in the plastid. It supplies CDP-diacylglycerol for phosphatidylglycerol biosynthesis. Plastid envelop and thylakoid membranes are predominated by glycolipids. Phosphatidylglycerol is the the only phospholipid found in chloroplast thylakoids, and is critical for the structural and functional integrity of the thylakoid membranes. Note that this pathway is different from CDP-diacylglycerol biosynthesis I. For the two acyl transfer reactions, the acyl donors are acyl-ACP, not acyl-CoA. In this pathway, phosphatidylglycerol is assembled de novo from the newly synthesized fatty acids (acyl-ACPs) within the plastid. It is also referred as the prokaryotic pathway. In Arabidopsis, this pathway accounts for about 85% of phosphatidylglycerol in the plastid.
